Biotin biosynthesis in Paenibacillus flagellatus

Class: Cofactor biosynthesis. Proteins placed by automatic annotation (unreviewed entries).

Sub-pathway: 7,8-diaminononanoate from 8-amino-7-oxononanoate (SAM route)
Step 1 of 1: adenosylmethionine--8-amino-7-oxononanoate transaminase (EC 2.6.1.62). Genes: bioA (DLM86_28460, A0A2V5JZQ0)
  (8S)-8-amino-7-oxononanoate + S-adenosyl-L-methionine = S-adenosyl-4-methylsulfanyl-2-oxobutanoate + (7R,8S)-7,8-diammoniononanoate [RHEA:16861]

Sub-pathway: biotin from 7,8-diaminononanoate
Step 1 of 2: dethiobiotin synthase (EC 6.3.3.3). Genes: bioD (DLM86_28160, A0A2V5JVM5)
  (7R,8S)-7,8-diammoniononanoate + CO2 + ATP = (4R,5S)-dethiobiotin + ADP + phosphate + 3 H(+) [RHEA:15805]
  (7R,8S)-8-amino-7-(carboxyamino)nonanoate + ATP = (4R,5S)-dethiobiotin + ADP + phosphate + H(+) [RHEA:63684]
Step 2 of 2: biotin synthase (EC 2.8.1.6). Genes: bioB (DLM86_28155, A0A2V5KJN1)
  (4R,5S)-dethiobiotin + (sulfur carrier)-SH + 2 reduced [2Fe-2S]-[ferredoxin] + 2 S-adenosyl-L-methionine = (sulfur carrier)-H + biotin + 2 5'-deoxyadenosine + 2 L-methionine + 2 oxidized [2Fe-2S]-[ferredoxin] [RHEA:22060]
